Target: Bace2
Organism: Rattus norvegicus (translated from human by orthology)
Evidence: text mining, prediction, high-throughput screens or automatic expansion of pathway diagrams; not curated as such by hand
Identifier: Q6IE75
Protein name: Beta-secretase 2

Text-mined or predicted regulation:
1. Transcription factors without a cited paper, each regulates transcription of Bace2: A0A8I5ZMQ8, Foxa1, Gata2 [PAZAR, DoRothEA confidence D]; Egr1 [HOCOMOCO, PAZAR, DoRothEA confidence C]; Tfap2c [HOCOMOCO, JASPAR, PAZAR, DoRothEA confidence C]